Pathway: beta-Lactam resistance - Mycobacterium saskatchewanense
KEGG pathway msak01501
Organism: Mycobacterium saskatchewanense (Prokaryotes > Bacteria > Actinomycetota > Mycobacterium)
Derived from the reference map by orthology, which does not show that the pathway is active here.
Class: Human Diseases > Drug resistance: antimicrobial

[Interactions and regulation (reference wiring, genes placed by orthology)]
Key: -> activation, -| inhibition, => induced expression, =| repressed expression, --- binding, -+- dissociation, ..> indirect effect, -/- lost interaction, ... state change.
beta-Lactam antibiotics -| pbpB
beta-Lactam antibiotics -> dppA group (dppA, dppB, dppC, dppD) (indirect effect)
beta-Lactam antibiotics -> blaR
blaR -| blaI
dppA group -> lpqI (indirect effect)
lpqI -| blaI (indirect effect)

[Genes]
lpqI (MSAS_38280): hypothetical protein [K01207; EC 3.2.1.52]
dppA (MSAS_30210): peptide ABC transporter substrate-binding protein [K15580]
dppB (MSAS_30200): peptide ABC transporter [K15581]
dppC (MSAS_30190): peptide ABC transporter permease [K15582]
dppD (MSAS_30180): peptide ABC transporter ATP-binding protein [K10823, K15583]
blaR (MSAS_07150): hypothetical protein [K02172]
blaI (MSAS_07160): transcriptional regulator BlaI [K02171]
pbpB (MSAS_11120): penicillin-binding protein PbpB [K03587; EC 3.4.16.4]
